L-leucine biosynthesis in Clostridium uliginosum

Class: Amino-acid biosynthesis. Proteins placed by automatic annotation (unreviewed entries).

Sub-pathway: L-leucine from 3-methyl-2-oxobutanoate
Step 1 of 4: 2-isopropylmalate synthase (EC 2.3.3.13). Genes: leuA (SAMN05421842_1435, A0A1I1SD29)
  3-methyl-2-oxobutanoate + acetyl-CoA + H2O = (2S)-2-isopropylmalate + CoA + H(+) [RHEA:21524]
Step 2 of 4: 3-isopropylmalate dehydratase (EC 4.2.1.33). Genes: leuD (SAMN05421842_110117, A0A1I1MKS2), leuC (SAMN05421842_110116, A0A1I1MNT9)
  (2R,3S)-3-isopropylmalate = (2S)-2-isopropylmalate [RHEA:32287]
Step 3 of 4: 3-isopropylmalate dehydrogenase (EC 1.1.1.85). Genes: leuB (SAMN05421842_110118, A0A1I1MDQ7)
  (2R,3S)-3-isopropylmalate + NAD(+) = 4-methyl-2-oxopentanoate + CO2 + NADH [RHEA:32271]
Step 4 of 4: branched-chain-amino-acid transaminase (EC 2.6.1.42). Genes: SAMN05421842_11270 (A0A1I1MV29)
  L-leucine + 2-oxoglutarate = 4-methyl-2-oxopentanoate + L-glutamate [RHEA:18321]
  L-valine + 2-oxoglutarate = 3-methyl-2-oxobutanoate + L-glutamate [RHEA:24813]
  L-isoleucine + 2-oxoglutarate = (S)-3-methyl-2-oxopentanoate + L-glutamate [RHEA:24801]
